Ubiquinone and other terpenoid-quinone biosynthesis in Lactobacillus gasseri ERR1204024
Subsystem of AGORA2 Lactobacillus gasseri ERR1204024, a genome-scale metabolic model of Lactobacillus gasseri ERR1204024, version 2.01. It holds 18 reactions and 1 gene.
Reactions are grouped by the subsystem they have in other AGORA2 strains.

1. Hydroxybenzoate octaprenyltransferase, EC 2.5.1.39
   4-hydroxybenzoate + all-trans-Octaprenyl diphosphate => 3-Octaprenyl-4-hydroxybenzoate + Diphosphate  (cytoplasm)
   MetaNetX MNXR55621

2. Octaprenyl-hydroxybenzoate decarboxylase, EC 4.1.1.-
   3-Octaprenyl-4-hydroxybenzoate + H+ => 2-Octaprenylphenol + CO2  (cytoplasm)
   Genes: ERR1204024.contigs.RAST.CDS.1309
   MetaNetX MNXR3978

3. 2-Octaprenylphenol hydroxylase (anaerobic)
   2-Octaprenylphenol + 2 ATP + 3 H2O + NAD+ => 2-Octaprenyl-6-hydroxyphenol + 2 ADP + 3 H+ + NADH + 2 phosphate  (cytoplasm)
   MetaNetX MNXR3981

4. 2-octaprenyl-6-hydroxyphenol methylase, EC 2.1.1.222, 2.1.1.64
   2-Octaprenyl-6-hydroxyphenol + S-Adenosyl-L-methionine => 2-Octaprenyl-6-methoxyphenol + S-Adenosyl-L-homocysteine + H+  (cytoplasm)
   MetaNetX MNXR3953

5. 2-octaprenyl-6-methoxyphenol hydroxylase (anaerobic), EC 1.14.13.-
   2-Octaprenyl-6-methoxyphenol + 2 ATP + 3 H2O + NAD+ => 2-Octaprenyl-6-methoxy-1,4-benzoquinol + 2 ADP + 3 H+ + NADH + 2 phosphate  (cytoplasm)

6. 2-Octaprenyl-6-methoxy-benzoquinol methylase, EC 2.1.1.201
   2-Octaprenyl-6-methoxy-1,4-benzoquinol + S-Adenosyl-L-methionine => 2-Octaprenyl-3-methyl-6-methoxy- 1,4-benzoquinol + S-Adenosyl-L-homocysteine + H+  (cytoplasm)
   MetaNetX MNXR69584

7. 2-Octaprenyl-3-methyl-6-methoxy-1,4-benzoquinol hydroxylase (anaerobic), EC 1.14.13.-
   2-Octaprenyl-3-methyl-6-methoxy- 1,4-benzoquinol + 2 ATP + 3 H2O + NAD+ => 2-Octaprenyl-3-methyl-5-hydroxy-6-methoxy-1,4-benzoquinol + 2 ADP + 3 H+ + NADH + 2 phosphate  (cytoplasm)
   MetaNetX MNXR69587

8. 3-Dimethylubiquinonol 3-methyltransferase, EC 2.1.1.64
   2-Octaprenyl-3-methyl-5-hydroxy-6-methoxy-1,4-benzoquinol + S-Adenosyl-L-methionine => S-Adenosyl-L-homocysteine + H+ + Ubiquinol-8  (cytoplasm)
   MetaNetX MNXR1632

9. S-adenosylmethione:2-demthylmenaquinone methyltransferase (menaquinone 7), reversed, EC 2.1.1.163
   S-Adenosyl-L-homocysteine + H+ + Menaquinone 7 => 2-Demethylmenaquinone 7 + S-Adenosyl-L-methionine  (cytoplasm)
   MetaNetX MNXR81103

10. 1,4-dihydroxy-2-naphthoate polyprenyltransferase, EC 2.5.1.74
   2-Demethylmenaquinone 7 + CO2 + NADH + Diphosphate => 1,4-Dihydroxy-2-naphthoate + all-trans-Heptaprenyl diphosphate + NAD+  (cytoplasm)
   MetaNetX MNXR79883

11. 1,4-dihydroxy-2-naphthoate octaprenyltransferase, EC 2.5.1.74
   1,4-Dihydroxy-2-naphthoate + H+ + all-trans-Octaprenyl diphosphate => 2-Demethylmenaquinol 8 + CO2 + Diphosphate  (cytoplasm)
   MetaNetX MNXR55224

12. S-adenosylmethione:2-demthylmenaquinone methyltransferase (menaquinone 8)
   2-Demethylmenaquinone 8 + S-Adenosyl-L-methionine => S-Adenosyl-L-homocysteine + H+ + Menaquinone 8  (cytoplasm)

13. 2 succinyl 6 hydroxy 2 4 cyclohexadiene 1 carboxylate synthase, EC 4.2.99.20, 2.2.1.9
   2-Oxoglutarate + H+ + Isochorismate <=> 2-Succinyl-6-hydroxy-2,4-cyclohexadiene-1-carboxylate + CO2 + Pyruvate  (cytoplasm)
   MetaNetX MNXR27537

14. O-succinylbenzoate-CoA synthase, EC 4.2.1.-
   2-Succinyl-6-hydroxy-2,4-cyclohexadiene-1-carboxylate => H2O + o-Succinylbenzoate  (cytoplasm)
   MetaNetX MNXR4945

15. o-succinylbenzoate-CoA ligase, EC 6.2.1.26
   ATP + CoA + o-Succinylbenzoate => AMP + Diphosphate + O-Succinylbenzoyl-CoA  (cytoplasm)
   MetaNetX MNXR4944

16. naphthoate synthase, EC 4.1.3.36
   O-Succinylbenzoyl-CoA => CoA + 1,4-Dihydroxy-2-naphthoate  (cytoplasm)
   MetaNetX MNXR3857

17. 4-hydroxybenzoate:pyruvate ligase, reversible
   4-hydroxybenzoate + Pyruvate <=> chorismate  (cytoplasm)

18. isochorismate synthase, EC 5.4.99.6
   chorismate <=> Isochorismate  (cytoplasm)
   MetaNetX MNXR3070